Organism: Mus musculus (translated from human by orthology)
Evidence: text mining, prediction, high-throughput screens or automatic expansion of pathway diagrams; not curated as such by hand

Text-mined or predicted regulation:
1. Transcription factors without a cited paper, each regulates transcription of [this gene product]: Ctcf, E2f4, Foxa1, Foxp1, Stat1, Tfap2c [PAZAR, DoRothEA confidence D]

Target: Cenpv
Identifier: Q9CXS4
Protein name: Centromere protein V